MapMan bin: Vesicle trafficking > exocytic trafficking > exocytosis regulation > Exocyst-associated SCD complex > component SCD1
Species: Cenchrus purpureus
Database: MapMan bin assignment (PLAZA 5.0)
Identifier: 22.5.2.1.1
Parent bin: Vesicle trafficking > exocytic trafficking > exocytosis regulation > Exocyst-associated SCD complex

Genes assigned to this bin (2):
- GWHGAORA043728
- GWHGAORA032615
